A KEGG organism pathway
Organism: Xenorhabdus sp. TH1 (Prokaryotes > Bacteria > Enterobacteria > Xenorhabdus)
The steps and any description are KEGG's general ones. This genome's genes are matched to them by orthology.
Only part of this genome's gene assignments is listed here.

## Genes
* icd (WDV74_06210): isocitrate dehydrogenase [K00031; EC 1.1.1.42]
* nudC (WDV74_01390): NAD+ diphosphatase [K03426; EC 3.6.1.22]
* sodA (WDV74_00195): superoxide dismutase, Fe-Mn family [K04564; EC 1.15.1.1]
* sodB (WDV74_09490): superoxide dismutase, Fe-Mn family [K04564; EC 1.15.1.1]

Name of this pathway: Peroxisome - Xenorhabdus sp. TH1
KEGG pathway xet04146
Class: Cellular Processes > Transport and catabolism
